Coenzyme A biosynthesis in Novosphingobium silvae

Class: Cofactor biosynthesis. Proteins placed by automatic annotation (unreviewed entries).

Sub-pathway: CoA from (R)-pantothenate
Step 1 of 5: pantothenate kinase (EC 2.7.1.33). Genes: coaX (GR702_03545, A0A7X4K732)
  (R)-pantothenate + ATP = (R)-4'-phosphopantothenate + ADP + H(+) [RHEA:16373]
Step 3 of 5: phosphopantothenoylcysteine decarboxylase (EC 4.1.1.36); phosphopantothenate--cysteine ligase (CTP) (EC 6.3.2.5). Genes: coaBC (GR702_07340, A0A7X4GFE5)
  N-[(R)-4-phosphopantothenoyl]-L-cysteine + H(+) = (R)-4'-phosphopantetheine + CO2 [RHEA:16793]
  (R)-4'-phosphopantothenate + L-cysteine + CTP = N-[(R)-4-phosphopantothenoyl]-L-cysteine + CMP + diphosphate + H(+) [RHEA:19397]
Step 4 of 5: pantetheine-phosphate adenylyltransferase (EC 2.7.7.3). Genes: coaD (GR702_09385, A0A7X4GG77)
  (R)-4'-phosphopantetheine + ATP + H(+) = 3'-dephospho-CoA + diphosphate [RHEA:19801]
Step 5 of 5: dephospho-CoA kinase (EC 2.7.1.24). Genes: coaE (GR702_02400, A0A7X4GDJ2)
  3'-dephospho-CoA + ATP = ADP + CoA + H(+) [RHEA:18245]
